Glutathione metabolism in Siphonobacter aquaeclarae

Class: Sulfur metabolism. Proteins placed by automatic annotation (unreviewed entries).

Member: glutathione gamma-glutamate hydrolase (EC 3.4.19.13); gamma-glutamyltransferase (EC 2.3.2.2). Genes: SAMN04488090_1921 (A0A1G9N9Y8)
  glutathione + H2O = L-cysteinylglycine + L-glutamate [RHEA:28807]
  an N-terminal (5-L-glutamyl)-[peptide] + an alpha-amino acid = 5-L-glutamyl amino acid + an N-terminal L-alpha-aminoacyl-[peptide] [RHEA:23904]
  an S-substituted glutathione + H2O = an S-substituted L-cysteinylglycine + L-glutamate [RHEA:59468]
